Organism: Mycobacterium ulcerans Agy99, genome GCF_000013925.1 (Actinomycetota); 19 of 21 orthologous groups of one pathway present.

- RpsA, Ribosomal protein S1 (COG0539): MUL_RS08630 (WP_011739733.1, 481 aa)
- RpsB, Ribosomal protein S2 (COG0052): MUL_RS10940 (WP_071497732.1, 276 aa)
- RpsC, Ribosomal protein S3 (COG0092): MUL_RS04450 (WP_011739063.1, 275 aa)
- RpsD, Ribosomal protein S4 or related protein (COG0522): MUL_RS04725 (WP_011739108.1, 201 aa)
- RpsE, Ribosomal protein S5 (COG0098): MUL_RS04540 (WP_011739076.1, 224 aa)
- RpsF, Ribosomal protein S6 (COG0360): MUL_RS00765 (WP_011738469.1, 96 aa)
- RpsG, Ribosomal protein S7 (COG0049): MUL_RS04290 (WP_011739034.1, 156 aa)
- RpsH, Ribosomal protein S8 (COG0096): MUL_RS04525 (WP_011739073.1, 132 aa)
- RpsI, Ribosomal protein S9 (COG0103): MUL_RS04820 (WP_011739124.1, 152 aa)
- RpsJ, Ribosomal protein S10 (COG0051): MUL_RS04415 (WP_011739056.1, 101 aa)
- RpsK, Ribosomal protein S11 (COG0100): MUL_RS04720 (WP_011739107.1, 138 aa)
- RpsL, Ribosomal protein S12 (COG0048): MUL_RS04285 (WP_011739033.1, 124 aa)
- RpsN, Ribosomal protein S14 (COG0199): MUL_RS04520 (WP_011739072.1, 61 aa), MUL_RS24980 (WP_011742331.1, 101 aa)
- RpsO, Ribosomal protein S15P/S13E (COG0184): MUL_RS11340 (WP_011740180.1, 89 aa)
- RpsP, Ribosomal protein S16 (COG0228): MUL_RS10835 (WP_011740100.1, 161 aa)
- RpsQ, Ribosomal protein S17 (COG0186): MUL_RS04465 (WP_071497659.1, 119 aa)
- RpsR, Ribosomal protein S18 (COG0238): MUL_RS00775 (WP_011738471.1, 84 aa), MUL_RS24985 (WP_011742332.1, 87 aa)
- RpsS, Ribosomal protein S19 (COG0185): MUL_RS04440 (WP_011739061.1, 93 aa)
- RpsT, Ribosomal protein S20 (COG0268): MUL_RS19150 (WP_011741410.1, 87 aa)
Not found in this genome: RpsM (COG0099), RpsU (COG0828)

Pathway or system: Ribosome 30S subunit.
